EMBL GEMs Stenotrophomonas daejeonensis JCM 16244: Folate Metabolism
Organism: Stenotrophomonas daejeonensis JCM 16244
11 reactions and 9 genes.
The model file names no subsystems; reactions are grouped by the subsystem or pathway that their identifiers have in BiGG, VMH, KEGG or MetaCyc, so a group may be only a fragment of its pathway.

1. Alkaline phosphatase  Dihydroneopterin (AKP1), EC 3.1.3.1
   2-Amino-4-hydroxy-6-(erythro-1,2,3-trihydroxypropyl)dihydropteridine triphosphate + 3 H2O -> Dihydroneopterin + 2 H+ + 3 Phosphate  (cytosol)
   Genes: WP_057642028.1

2. Dihydrofolate reductase (DHFOR2)
   7,8-Dihydrofolate + NADP+ <-> NADPH + Folate  (cytosol)
   Genes: WP_083490148.1

3. Glycolaldehyde dehydrogenase (GCALDD), EC 1.2.1.21
   Glycolaldehyde + H2O + NAD+ -> Glycolate + 2 H+ + NADH  (cytosol)

4. 2-amino-4-hydroxy-6-hydroxymethyldihydropteridine diphosphokinase (HPPK)
   ATP + 2 Amino 4 hydroxy 6 hydroxymethyl 7 8 dihydropteridine -> AMP + H+ + 2 Amino 4 hydroxy 6 hydroxymethyl 7 8 dihydropteridine diphosphate  (cytosol)
   Genes: WP_057641129.1

5. Dihydropteroate synthase (FOLD3), EC 2.5.1.15
   4-Aminobenzoate + 2 Amino 4 hydroxy 6 hydroxymethyl 7 8 dihydropteridine diphosphate -> Dihydropteroate + Diphosphate  (cytosol)
   Genes: WP_057640860.1 or WP_057641129.1

6. Methylenetetrahydrofolate dehydrogenase (NADP) (MTHFD), EC 1.5.1.5
   5,10-Methylenetetrahydrofolate + NADP+ <-> 5,10-Methenyltetrahydrofolate + NADPH  (cytosol)
   Genes: WP_057640560.1

7. Methenyltetrahydrofolate cyclohydrolase (MTHFC), EC 3.5.4.9
   H2O + 5,10-Methenyltetrahydrofolate <-> 10-Formyltetrahydrofolate + H+  (cytosol)
   Genes: WP_057640560.1

8. Formyltetrahydrofolate deformylase (FTHFD), EC 3.5.1.10
   10-Formyltetrahydrofolate + H2O -> Formate + H+ + 5,6,7,8-Tetrahydrofolate  (cytosol)
   Genes: WP_057640377.1

9. Tetrahydrofolate aminomethyltransferase (THFAT), EC 2.1.2.10
   H2O + 5,10-Methenyltetrahydrofolate -> 5-Formyltetrahydrofolate + H+  (cytosol)
   Genes: WP_057639781.1

10. Aminomethyltransferase (FOMETRi), EC 2.1.2.10
   5-Formyltetrahydrofolate + H+ -> H2O + 5,10-Methenyltetrahydrofolate  (cytosol)
   Genes: WP_057639300.1

11. 5 10 methylenetetrahydrofolatereductase  NADPH (MTHFR3), EC 1.5.1.20
   2 H+ + 5,10-Methylenetetrahydrofolate + NADPH -> 5-Methyltetrahydrofolate + NADP+  (cytosol)
   Genes: WP_057640668.1